EMBL GEMs Ventosimonas gracilis CV58: Reactions with no subsystem
Organism: Ventosimonas gracilis CV58
11 reactions and 7 genes.

1. Alcohol dehydrogenase (propanol) (ALCD3), EC 1.1.1.202
   NAD+ + 1-Propanol ⇌ H+ + NADH + Propanal  (cytosol)
   Genes: WP_068388578.1

2. CYSS2, EC 2.5.1.47
   O-Acetyl-L-serine + Thiosulfate → Acetate + S-Sulfo-L-cysteine  (cytosol)
   Genes: WP_068388275.1

3. 3 hydroxyacyl CoA dehydratase  3 hydroxydodecanoyl CoA (ECOAH5_2)
   (S)-3-Hydroxydodecanoyl-CoA ⇌ H2O + Trans Dodec 2 enoyl CoA  (cytosol)
   Genes: WP_068392331.1

4. Glutaredoxin reductase (GRXR), EC 1.8.4.2
   Glutaredoxin (oxidized) + 2 Reduced glutathione → Glutaredoxin (reduced) + Oxidized glutathione  (cytosol)
   Genes: WP_068388114.1 or WP_068388998.1

5. 3-ketoacyl-CoA thiolase (KAT2), EC 2.3.1.9
   3-Oxohexanoyl-CoA + CoA → Acetyl-CoA + Butanoyl-CoA  (cytosol)
   Genes: WP_068391710.1 or WP_068393380.1

6. 3-ketoacyl-CoA thiolase (KAT3), EC 2.3.1.9
   3-Oxooctanoyl-CoA + CoA → Acetyl-CoA + Hexanoyl-CoA (n-C6:0CoA)  (cytosol)
   Genes: WP_068391710.1

7. 3-ketoacyl-CoA thiolase (KAT4), EC 2.3.1.9
   3-Oxodecanoyl-CoA + CoA → Acetyl-CoA + Octanoyl-CoA (n-C8:0CoA)  (cytosol)
   Genes: WP_068391710.1

8. 3-ketoacyl-CoA thiolase (KAT5), EC 2.3.1.9
   3-Oxododecanoyl-CoA + CoA → Acetyl-CoA + Decanoyl-CoA (n-C10:0CoA)  (cytosol)
   Genes: WP_068391710.1

9. 3-ketoacyl-CoA thiolase (KAT6), EC 2.3.1.9
   3-Oxotetradecanoyl-CoA + CoA → Acetyl-CoA + Dodecanoyl-CoA (n-C12:0CoA)  (cytosol)
   Genes: WP_068391710.1

10. 3-ketoacyl-CoA thiolase (KAT7), EC 2.3.1.9
   3-Oxohexadecanoyl-CoA + CoA → Acetyl-CoA + Tetradecanoyl-CoA (n-C14:0CoA)  (cytosol)
   Genes: WP_068391710.1

11. Biomass reaction (Growth)
   0.000215957 10-Formyltetrahydrofolate + 0.497466 L-Alanine + 0.000215957 S-Adenosyl-L-methionine + 0.286451 L-Arginine + 0.233442 L-Asparagine + 0.233442 L-Aspartate + 52.4155 ATP + 0.00504062 Calcium + 0.00504062 Chloride + 0.000557809 CoA + 9.68419e-05 Co2+ + 0.129292 CTP + 0.000686609 Cu2+ + 0.0886878 L-Cysteine + 0.0253397 DATP + 0.0261638 DCTP + 0.0261638 DGTP + 0.0253397 DTTP + 0.000215957 FAD + 0.00650293 Fe2+ + 0.00756142 Fe3+ + 0.254849 L-Glutamine + 0.254849 L-Glutamate + 0.59329 Glycine + 0.208303 GTP + 47.0666 H2O + 0.0917461 L-Histidine + 0.281354 L-Isoleucine + 0.189029 Potassium + 0.436303 L-Leucine + 0.332324 L-Lysine + 0.148832 L-Methionine + 0.00840103 Magnesium + 0.000215957 5,10-Methylenetetrahydrofolate + 0.000669178 Mn2+ + 9.68419e-05 Menaquinol 8 + 0.00177318 NAD+ + 0.000432883 NADP+ + 0.179414 L-Phenylalanine + 0.214074 L-Proline + 0.000215957 Pyridoxal 5'-phosphate + 0.000215957 Riboflavin + 0.208977 L-Serine + 0.004201 Sulfate + 0.000215957 5,6,7,8-Tetrahydrofolate + 0.000215957 Thiamine diphosphate + 0.245675 L-Threonine + 0.0550478 L-Tryptophan + 0.133541 L-Tyrosine + 0.0968419 Undecaprenyl-diphospho-N-acetylmuramoyl-(N-acetylglucosamine)-L-ala-D-glu-meso-2,6-diaminopimeloyl-D-ala-D-ala + 0.139553 UTP + 0.409798 L-Valine + 0.000330231 Zinc → 52.2462 ADP + 52.2462 H+ + 52.242 Phosphate + 0.749462 Diphosphate  (cytosol)

Genes: WP_068388578.1, WP_068388275.1, WP_068392331.1, WP_068388114.1, WP_068388998.1, WP_068391710.1, WP_068393380.1